A6HM17
Organism: Rattus norvegicus (translated from human by orthology)
Evidence: text mining, prediction, high-throughput screens or automatic expansion of pathway diagrams; not curated as such by hand
Identifier: A6HM17

Text-mined or predicted regulation:
1. Transcription factors without a cited paper, each regulates transcription of A6HM17: A0A8I5ZMQ8, E2f4, Egr1, Ets1, Foxa1, Gata2, Gata3, Hnf4a, Tfap2c [PAZAR, DoRothEA confidence D]; Elk1 [HOCOMOCO, ReMap, DoRothEA confidence C]; Foxj2, Sox9 [ReMap, DoRothEA confidence D]; Foxp2 [ARACNe-GTEx, ReMap, DoRothEA confidence C]